Coenzyme F0 biosynthesis in Micractinium conductrix

Class: Cofactor biosynthesis. Proteins placed by automatic annotation (unreviewed entries).

Member: 5-amino-6-(D-ribitylamino)uracil--L-tyrosine 4-hydroxyphenyl transferase (EC 2.5.1.147); 7,8-didemethyl-8-hydroxy-5-deazariboflavin synthase (EC 4.3.1.32). Genes: C2E20_4393 (A0A2P6VDQ6)
  5-amino-6-(D-ribitylamino)uracil + L-tyrosine + S-adenosyl-L-methionine = 5-amino-5-(4-hydroxybenzyl)-6-(D-ribitylimino)-5,6-dihydrouracil + 2-iminoacetate + 5'-deoxyadenosine + L-methionine + H(+) [RHEA:55200]
  5-amino-5-(4-hydroxybenzyl)-6-(D-ribitylimino)-5,6-dihydrouracil + S-adenosyl-L-methionine = 7,8-didemethyl-8-hydroxy-5-deazariboflavin + 5'-deoxyadenosine + L-methionine + NH4(+) + H(+) [RHEA:55204]
